PHAs Metabolism in Neomegalonema perideroedes DSM 15528
Subsystem of EMBL GEMs Neomegalonema perideroedes DSM 15528, a genome-scale metabolic model of Neomegalonema perideroedes DSM 15528. It holds 22 reactions and 2 genes.
The model file names no subsystems; reactions are grouped by the subsystem or pathway that their identifiers have in BiGG, VMH, KEGG or MetaCyc, so a group may be only a fragment of its pathway.

1. 3 Hydroxyacyl ACPCoA Transacylase
   (R)-3-Hydroxydecanoyl-[acyl-carrier protein] + CoA <=> Acyl carrier protein + (R)-Hydroxydecanoyl-CoA  (cytosol)

2. 3 Hydroxyacyl ACPCoA Transacylase
   (R)-3-Hydroxydodecanoyl-[acyl-carrier protein] + CoA <=> Acyl carrier protein + (R)-3-Hydroxydodecanoyl-CoA  (cytosol)

3. 3 Hydroxyacyl ACPCoA Transacylase
   (R)-3-Hydroxytetradecanoyl-[acyl-carrier protein] + CoA <=> Acyl carrier protein + (R)-3-hydroxytetradecanoyl-coa  (cytosol)

4. 3 Hydroxyacyl ACPCoA Transacylase
   (R)-3-Hydroxyhexanoyl-[acyl-carrier protein] + CoA <=> Acyl carrier protein + (R)-Hydroxyhexanoyl-CoA  (cytosol)

5. PHAPC60
   (R)-Hydroxyhexanoyl-CoA + Medium-chain length Polyhydroxyalkanoate growing. => CoA + C6:0-Medium-chain length Polyhydroxyalkanoate  (cytosol)
   Genes: WP_018631852.1

6. DPHAPC60
   CoA + C6:0-Medium-chain length Polyhydroxyalkanoate => (R)-Hydroxyhexanoyl-CoA + Medium-chain length Polyhydroxyalkanoate growing.  (cytosol)

7. 3R  3 Hydroxyacyl CoANADP oxidoreductase, EC 1.1.1.36
   3-Oxohexanoyl-CoA + H+ + NADPH <=> NADP+ + (R)-Hydroxyhexanoyl-CoA  (cytosol)
   Genes: WP_018631633.1

8. PHAPC100
   (R)-Hydroxydecanoyl-CoA + Medium-chain length Polyhydroxyalkanoate growing. => CoA + C10:0-Medium-chain length Polyhydroxyalkanoate.  (cytosol)
   Genes: WP_018631852.1

9. DPHAPC100
   CoA + C10:0-Medium-chain length Polyhydroxyalkanoate. => (R)-Hydroxydecanoyl-CoA + Medium-chain length Polyhydroxyalkanoate growing.  (cytosol)

10. 3R  3 Hydroxyacyl CoANADP oxidoreductase, EC 1.1.1.36
   3-Oxodecanoyl-CoA + H+ + NADPH <=> NADP+ + (R)-Hydroxydecanoyl-CoA  (cytosol)
   Genes: WP_018631633.1

11. PHAPC120
   (R)-3-Hydroxydodecanoyl-CoA + Medium-chain length Polyhydroxyalkanoate growing. => CoA + C12:0-Medium-chain length Polyhydroxyalkanoate.  (cytosol)
   Genes: WP_018631852.1

12. DPHAPC120
   CoA + C12:0-Medium-chain length Polyhydroxyalkanoate. => (R)-3-Hydroxydodecanoyl-CoA + Medium-chain length Polyhydroxyalkanoate growing.  (cytosol)

13. R  Hydroxyacyl CoANADP oxidoreductase
   3-Oxododecanoyl-CoA + H+ + NADPH <=> NADP+ + (R)-3-Hydroxydodecanoyl-CoA  (cytosol)
   Genes: WP_018631633.1

14. PHAPC121
   (R)-Hydroxydodecanoyl-5-en-CoA + Medium-chain length Polyhydroxyalkanoate growing. => CoA + C12:1-Medium-chain length Polyhydroxyalkanoate.  (cytosol)
   Genes: WP_018631852.1

15. DPHAPC121
   CoA + C12:1-Medium-chain length Polyhydroxyalkanoate. => (R)-Hydroxydodecanoyl-5-en-CoA + Medium-chain length Polyhydroxyalkanoate growing.  (cytosol)

16. PHAPC140
   (R)-3-hydroxytetradecanoyl-coa + Medium-chain length Polyhydroxyalkanoate growing. => CoA + C14:0-Medium-chain length Polyhydroxyalkanoate.  (cytosol)
   Genes: WP_018631852.1

17. DPHAPC140
   CoA + C14:0-Medium-chain length Polyhydroxyalkanoate. => (R)-3-hydroxytetradecanoyl-coa + Medium-chain length Polyhydroxyalkanoate growing.  (cytosol)

18. 3R  3 Hydroxyacyl CoANADP oxidoreductase, EC 1.1.1.36
   3-Oxotetradecanoyl-CoA + H+ + NADPH <=> NADP+ + (R)-3-hydroxytetradecanoyl-coa  (cytosol)
   Genes: WP_018631633.1

19. PHAPC141
   (R)-3-hydroxy-cis-myristol-7-eoyl-CoA + Medium-chain length Polyhydroxyalkanoate growing. => CoA + C14:1-Medium-chain length Polyhydroxyalkanoate.  (cytosol)
   Genes: WP_018631852.1

20. DPHAPC141
   CoA + C14:1-Medium-chain length Polyhydroxyalkanoate. => (R)-3-hydroxy-cis-myristol-7-eoyl-CoA + Medium-chain length Polyhydroxyalkanoate growing.  (cytosol)

21. PHAPC80
   (R)-Hydroxyoctanoyl-CoA + Medium-chain length Polyhydroxyalkanoate growing. => CoA + C8:0-Medium-chain length Polyhydroxyalkanoate.  (cytosol)
   Genes: WP_018631852.1

22. DPHAPC80
   CoA + C8:0-Medium-chain length Polyhydroxyalkanoate. => (R)-Hydroxyoctanoyl-CoA + Medium-chain length Polyhydroxyalkanoate growing.  (cytosol)

Genes: WP_018631852.1, WP_018631633.1